Protein translocation > nucleus > nucleocytoplasmic transport > nuclear pore complex (NPC) > outer ring > scaffold nucleoporin (NUP133)
Zostera marina, MapMan bin assignment (PLAZA 5.0)

Identifier: 23.5.1.1.1.3
Parent bin: Protein translocation > nucleus > nucleocytoplasmic transport > nuclear pore complex (NPC) > outer ring

Genes assigned to this bin (4):
- Zosma04g22370
- Zosma04g22410
- Zosma04g22350
- Zosma04g22390
